Glycolysis in Acromyrmex insinuator

Class: Carbohydrate degradation. Proteins placed by automatic annotation (unreviewed entries).

Sub-pathway: D-glyceraldehyde 3-phosphate and glycerone phosphate from D-glucose
Step 1 of 4: hexokinase (EC 2.7.1.1); glucokinase (EC 2.7.1.2). Genes: Hext2_0 (G6Z75_0005981, A0A836EVH0)
  D-glucose + ATP = D-glucose 6-phosphate + ADP + H(+) [RHEA:17825]
  a D-hexose + ATP = a D-hexose 6-phosphate + ADP + H(+) [RHEA:22740]
  D-fructose + ATP = D-fructose 6-phosphate + ADP + H(+) [RHEA:16125]
Step 1 of 4: hexokinase (EC 2.7.1.1); glucokinase (EC 2.7.1.2); mannokinase (EC 2.7.1.7). Genes: Hext2_1 (G6Z75_0004988, A0A836EXG0)
  D-glucose + ATP = D-glucose 6-phosphate + ADP + H(+) [RHEA:17825]
  a D-hexose + ATP = a D-hexose 6-phosphate + ADP + H(+) [RHEA:22740]
  D-fructose + ATP = D-fructose 6-phosphate + ADP + H(+) [RHEA:16125]
  D-mannose + ATP = D-mannose 6-phosphate + ADP + H(+) [RHEA:11028]
Step 2 of 4: glucose-6-phosphate isomerase (EC 5.3.1.9). Genes: Pgi (G6Z75_0001822, A0A836JAP4)
  alpha-D-glucose 6-phosphate = beta-D-fructose 6-phosphate [RHEA:11816]
Step 3 of 4: 6-phosphofructokinase (EC 2.7.1.11). Genes: Pfk (G6Z75_0008070, A0A836JJ98)
  beta-D-fructose 6-phosphate + ATP = beta-D-fructose 1,6-bisphosphate + ADP + H(+) [RHEA:16109]
Step 4 of 4: fructose-bisphosphate aldolase (EC 4.1.2.13). Genes: Ald (G6Z75_0001062, A0A836E6C3)
  beta-D-fructose 1,6-bisphosphate = D-glyceraldehyde 3-phosphate + dihydroxyacetone phosphate [RHEA:14729]

Sub-pathway: D-glyceraldehyde 3-phosphate from glycerone phosphate
Step 1 of 1: triose-phosphate isomerase (EC 5.3.1.1). Genes: Tpi (G6Z75_0006115, A0A836JBP4)
  D-glyceraldehyde 3-phosphate = dihydroxyacetone phosphate [RHEA:18585]

Sub-pathway: pyruvate from D-glyceraldehyde 3-phosphate
Step 1 of 5: glyceraldehyde-3-phosphate dehydrogenase (phosphorylating) (EC 1.2.1.12); glyceraldehyde-3-phosphate dehydrogenase (NAD(P)(+)) (phosphorylating) (EC 1.2.1.59). Genes: Gapdh_1 (G6Z75_0005410, A0A836JGK8)
  D-glyceraldehyde 3-phosphate + phosphate + NAD(+) = (2R)-3-phospho-glyceroyl phosphate + NADH + H(+) [RHEA:10300]
Step 2 of 5: phosphoglycerate kinase (EC 2.7.2.3). Genes: Pgk (G6Z75_0012580, A0A836EBJ6)
  (2R)-3-phosphoglycerate + ATP = (2R)-3-phospho-glyceroyl phosphate + ADP [RHEA:14801]
Step 5 of 5: pyruvate kinase (EC 2.7.1.40). Genes: Pyk_2 (G6Z75_0014050, A0A836EQF6), Pyk_1 (G6Z75_0012762, A0A836ER95), Pyk_0 (G6Z75_0007545, A0A836JIY3)
  pyruvate + ATP = phosphoenolpyruvate + ADP + H(+) [RHEA:18157]

Not placed at a step:
Other members. Genes: Eno1 (G6Z75_0012595, A0A836ERF3), Eno (G6Z75_0008601, A0A836ETQ2)
